# Aminobenzoate degradation - Erwinia amylovora ATCC 49946
KEGG pathway eay00627
Organism: Erwinia amylovora ATCC 49946 (Prokaryotes > Bacteria > Enterobacteria > Erwinia)
Derived from the reference map by orthology, which does not show that the pathway is active here.
Class: Metabolism > Xenobiotics biodegradation and metabolism

[Reactions]
* Benzoyl phosphate => Benzoate. Benzoyl phosphate + H2O <=> Benzoate + Orthophosphate (R01421, EC 3.6.1.7). Catalysed by acylphosphatase: EAM_1388.
* Phenol => 4-Hydroxybenzoate. 4-Hydroxybenzoate <=> Phenol + CO2 (R01238, EC 4.1.1.61). Catalysed by flavin prenyltransferase: ubiX (EAM_2317).
* Gallate => (1E)-4-Oxobut-1-ene-1,2,4-tricarboxylate. Gallate + Oxygen <=> (1E)-4-Oxobut-1-ene-1,2,4-tricarboxylate (R09565, EC 1.13.11.57). Catalysed by gallate dioxygenase: EAM_1902.

[Compounds on the reference map, across all species]
Catechol; Anthranilate; Phenol; 4-Hydroxybenzoate; Benzoate; 2,3-Dihydroxybenzoate; 3,4-Dihydroxybenzoate; Benzaldehyde; Aniline; p-Benzoquinone; Benzoyl-CoA; Hydroquinone; 4-Aminobenzoate; 3-Hydroxyanthranilate; 4-Hydroxybenzaldehyde; 4-Hydroxy-3-methoxy-benzaldehyde; 4-Nitrophenol; Crotonoyl-CoA; 1,2,3-Trihydroxybenzene; (S)-3-Hydroxybutanoyl-CoA; Gallate; o-Methoxyphenol; (R)-Mandelate; (S)-Mandelate; 2-Aminophenol; alpha-Oxo-benzeneacetic acid; Phloroglucinol; 2-Maleylacetate; 4-Nitrocatechol; Anthraniloyl-CoA; 4-Hydroxyaniline; Hydroxylaminobenzene; Phenolic phosphate; Benzene-1,2,4-triol; 4-Hydroxybenzoyl-CoA; (S)-4-Hydroxymandelate; 4-Nitrophenyl phosphate; 4-Hydroxyphenylglyoxylate; 2-Pyrone-4,6-dicarboxylate; 2-Aminomuconate semialdehyde; (1E)-4-Oxobut-1-ene-1,2,4-tricarboxylate; 4-Carboxy-2-hydroxymuconate semialdehyde; 2-Amino-5-oxocyclohex-1-enecarbonyl-CoA; 3-O-Methylgallate; Benzoyl phosphate; Vanillyl alcohol; 4-Aminobenzenesulfonate; Terephthalate; Parathion; Aminoparathion; Paraoxon; Diethylthiophosphoric acid; Diethylphosphoric acid; Vanillate; 4-Carboxy-4'-sulfoazobenzene; 4-Sulfocatechol; 3-Sulfomuconate; 4-Sulfolactone; Dihydrophloroglucinol; Nitrobenzene; Nitrosobenzene; 2-Hydroxy-1,4-benzoquinone; (R)-Mandelamide; 1,4-Cyclohexanedione; Benzonitrile; Benzamide; Syringic acid; 3-Nitrophenol; 3-Hydroxyaminophenol; Aminohydroquinone; Phenylboronic acid; o-Nitrobenzoate; o-Hydroxylaminobenzoate; Cyclopropanecarboxylate; Cyclopropanecarboxyl-CoA; 3-Hydroxy-5-oxohexanoate; 3-Hydroxy-5-oxohexanoyl-CoA; Thiobenzamide; Thiobenzamide S-oxide; Thiobenzamide S,S-dioxide; 5-Carboxyvanillic acid; 4-Carboxy-2-hydroxy-6-methoxy-6-oxohexa-2,4-dienoate; 5,5'-Dehydrodivanillate; 2,2',3-Trihydroxy-3'-methoxy-5,5'-dicarboxybiphenyl; 4-[2-(5-Carboxy-2-hydroxy-3-methoxyphenyl)-2-oxoethylidene]-2-hydroxy-2-pentenedioate; 4-Aminocatechol

[Related pathways]
* Chlorocyclohexane and chlorobenzene degradation; Benzoate degradation; Tryptophan metabolism
